Murein Biosynthesis in Draconibacterium orientale FH5
Subsystem of EMBL GEMs Draconibacterium orientale FH5, a genome-scale metabolic model of Draconibacterium orientale FH5. It holds 13 reactions and 5 genes.
The model file names no subsystems; reactions are grouped by the subsystem or pathway that their identifiers have in BiGG, VMH, KEGG or MetaCyc, so a group may be only a fragment of its pathway.

- N-Acetyl-D-mannosamine + H2O + Phosphoenolpyruvate -> N-Acetylneuraminate + Phosphate in the cytosol. N-Acetylneuraminate pyruvate-lyase (EC 2.5.1.56), no gene assigned.
- H2O + Two linked disacharide pentapeptide and tripeptide murein units (uncrosslinked, middle of chain) -> D-Alanine + Two linked disacharide tetrapeptide and tripeptide murein units (uncrosslinked, middle of chain) in the periplasm. Murein D,D-carboxypeptidase (murein5p3p) (periplasm) (EC 3.4.16.4), encoded by dacB.
- H2O + Two linked disacharide tetrapeptide and tripeptide murein units (uncrosslinked, middle of chain) -> D-Alanine + Two linked disacharide tripeptide murein units (uncrosslinked, middle of chain) in the periplasm. Murein L,D-carboxypeptidase (murein4p3p) (periplasm) (EC 3.4.17.13), no gene assigned.
- 2 Undecaprenyl-diphospho-N-acetylmuramoyl-(N-acetylglucosamine)-L-ala-D-glu-meso-2,6-diaminopimeloyl-D-ala-D-ala [cytosol] -> 2 H+ [cytosol] + 2 Undecaprenyl diphosphate [cytosol] + Two linked disacharide pentapeptide murein units (uncrosslinked, middle of chain) [periplasm]. Murein polymerizing transglycosylase, encoded by WP_038558546.1 or BMW53_RS10370.
- Two linked disacharide pentapeptide murein units (uncrosslinked, middle of chain) -> D-Alanine + Two disacharide linked murein units, pentapeptide crosslinked tetrapeptide (A2pm->D-ala) (middle of chain) in the periplasm. Murein crosslinking transpeptidase 1A:(A2pm->D-ala) (periplasm), encoded by BMW53_RS02865 or mrdA or BMW53_RS10370.
- H2O + Two disacharide linked murein units, pentapeptide crosslinked tetrapeptide (A2pm->D-ala) (middle of chain) -> D-Alanine + Two disacharide linked murein units, tetrapeptide corsslinked tetrapeptide (A2pm->D-ala) (middle of chain) in the periplasm. Murein D,D-carboxypeptidase (murein5px4p) (periplasm) (EC 3.4.16.4), encoded by dacB.
- Two linked disacharide pentapeptide murein units (uncrosslinked, middle of chain) -> D-Alanyl-D-alanine + Two disacharide linked murein units, pentapeptide corsslinked tripeptide (A2pm->A2pm) (middle of chain) in the periplasm. Murein crosslinking transpeptidase 1B:(A2pm->A2pm) (periplasm), encoded by BMW53_RS02865 or mrdA or BMW53_RS10370.
- H2O + Two linked disacharide pentapeptide murein units (uncrosslinked, middle of chain) -> D-Alanine + Two linked disacharide pentapeptide and tetrapeptide murein units (uncrosslinked, middle of chain) in the periplasm. Murein D,D-carboxypeptidase (murein5p5p) (periplasm) (EC 3.4.16.4), encoded by dacB.
- H2O + Two linked disacharide pentapeptide and tetrapeptide murein units (uncrosslinked, middle of chain) -> D-Alanine + Two linked disacharide tetrapeptide murein units (uncrosslinked, middle of chain) in the periplasm. Murein D,D-carboxypeptidase (murein5p4p) (periplasm) (EC 3.4.16.4), encoded by dacB.
- H2O + Two linked disacharide tetrapeptide murein units (uncrosslinked, middle of chain) -> D-Alanine + Two linked disacharide tetrapeptide and tripeptide murein units (uncrosslinked, middle of chain) in the periplasm. Murein L,D-carboxypeptidase (murein4p4p) (periplasm) (EC 3.4.17.13), no gene assigned.
- Undecaprenyl-diphospho-N-acetylmuramoyl-(N-acetylglucosamine)-L-ala-D-glu-meso-2,6-diaminopimeloyl-D-ala-D-ala [cytosol] + Two linked disacharide pentapeptide murein units (uncrosslinked, middle of chain) [periplasm] -> H+ [cytosol] + Undecaprenyl diphosphate [cytosol] + Three linked disacharide pentapeptide murein units (uncrosslinked, middle of chain) [periplasm]. Murein polymerizing transglycosylase 2 (three linked units), encoded by BMW53_RS10370.
- Three linked disacharide pentapeptide murein units (uncrosslinked, middle of chain) -> 2 D-Alanine + Three disacharide linked murein units (pentapeptide crosslinked tetrapeptide (A2pm->D-ala) tetrapeptide corsslinked tetrapeptide (A2pm->D-ala)) (middle of chain) in the periplasm. Murein crosslinking transpeptidase 1A:(A2pm->D-ala) (periplasm), encoded by BMW53_RS02865 or mrdA or BMW53_RS10370.
- H2O + Three disacharide linked murein units (pentapeptide crosslinked tetrapeptide (A2pm->D-ala) tetrapeptide corsslinked tetrapeptide (A2pm->D-ala)) (middle of chain) -> D-Alanine + Three disacharide linked murein units (tetrapeptide crosslinked tetrapeptide (A2pm->D-ala) & tetrapeptide corsslinked tetrapeptide (A2pm->D-ala)) (middle of chain) in the periplasm. Murein D,D-carboxypeptidase (murein5px4px4p) (periplasm) (EC 3.4.16.4), encoded by dacB.

Genes: BMW53_RS02865, mrdA, BMW53_RS10370, dacB, WP_038558546.1